Ribosome 30S subunit in Candidatus Endolissoclinum faulkneri L2

Genome GCF_000319385.1 (Alphaproteobacteria); 21 of 21 orthologous groups present.

- RpsA, Ribosomal protein S1 (COG0539): A1OE_RS03755 (WP_015089097.1, 567 aa)
- RpsB, Ribosomal protein S2 (COG0052): A1OE_RS02275 (WP_015088494.1, 256 aa)
- RpsC, Ribosomal protein S3 (COG0092): A1OE_RS00700 (WP_015087930.1, 230 aa)
- RpsD, Ribosomal protein S4 or related protein (COG0522): A1OE_RS01320 (WP_015088150.1, 204 aa)
- RpsE, Ribosomal protein S5 (COG0098): A1OE_RS00645 (WP_015087919.1, 191 aa)
- RpsF, Ribosomal protein S6 (COG0360): A1OE_RS01035 (WP_015088037.1, 128 aa)
- RpsG, Ribosomal protein S7 (COG0049): A1OE_RS00745 (WP_015087939.1, 156 aa)
- RpsH, Ribosomal protein S8 (COG0096): A1OE_RS00660 (WP_015087922.1, 132 aa)
- RpsI, Ribosomal protein S9 (COG0103): A1OE_RS01820 (WP_044283228.1, 173 aa)
- RpsJ, Ribosomal protein S10 (COG0051): A1OE_RS00735 (WP_044283184.1, 102 aa)
- RpsK, Ribosomal protein S11 (COG0100): A1OE_RS00615 (WP_015087912.1, 131 aa)
- RpsL, Ribosomal protein S12 (COG0048): A1OE_RS00750 (WP_044283185.1, 123 aa)
- RpsM, Ribosomal protein S13 (COG0099): A1OE_RS00620 (WP_044283180.1, 122 aa)
- RpsN, Ribosomal protein S14 (COG0199): A1OE_RS00665 (WP_015087923.1, 101 aa)
- RpsO, Ribosomal protein S15P/S13E (COG0184): A1OE_RS00215 (WP_015087774.1, 89 aa)
- RpsP, Ribosomal protein S16 (COG0228): A1OE_RS01180 (WP_015088091.1, 103 aa)
- RpsQ, Ribosomal protein S17 (COG0186): A1OE_RS00685 (WP_015087927.1, 93 aa)
- RpsR, Ribosomal protein S18 (COG0238): A1OE_RS01040 (WP_015088038.1, 84 aa)
- RpsS, Ribosomal protein S19 (COG0185): A1OE_RS00710 (WP_044283183.1, 91 aa)
- RpsT, Ribosomal protein S20 (COG0268): A1OE_RS02190 (WP_015088461.1, 88 aa)
- RpsU, Ribosomal protein S21 (COG0828): A1OE_RS01390 (WP_015088178.1, 65 aa)
